Pathway: Cyanoamino acid metabolism - Sphingorhabdus lutea
KEGG pathway sphl00460
Organism: Sphingorhabdus lutea (Prokaryotes > Bacteria > Alphaproteobacteria > Sphingorhabdus)
The steps and any description are KEGG's general ones. This genome's genes are matched to them by orthology.
Class: Metabolism > Metabolism of other amino acids

Reactions
* alpha-Aminopropiononitrile => Alanine. alpha-Aminopropiononitrile + 2 H2O <=> Alanine + Ammonia (R03542, EC 3.5.5.1). Catalysed by nitrilase: LPB140_07360.
* gamma-Amino-gamma-cyanobutanoate => Glutamate. gamma-Amino-gamma-cyanobutanoate + 2 H2O <=> Glutamate + Ammonia (R01887, EC 3.5.5.1). Catalysed by nitrilase: LPB140_07360.
* L-Asparagine => L-Aspartate. L-Asparagine + H2O <=> L-Aspartate + Ammonia (R00485, EC 3.5.1.1). Catalysed by L-asparaginase: LPB140_04330; L-asparaginase / beta-aspartyl-peptidase: LPB140_12045.
* 3-Cyano-L-alanine => gamma-Glutamyl-beta-cyanoalanine. 3-Cyano-L-alanine + L-Glutamate <=> gamma-Glutamyl-beta-cyanoalanine + H2O (R03970, EC 2.3.2.2). Catalysed by gamma-glutamyltranspeptidase / glutathione hydrolase: LPB140_10860.
* 3-Aminopropiononitrile => gamma-Glutamyl-beta-aminopropiononitrile. 3-Aminopropiononitrile + L-Glutamate <=> gamma-Glutamyl-beta-aminopropiononitrile + H2O (R03971, EC 2.3.2.2). Catalysed by gamma-glutamyltranspeptidase / glutathione hydrolase: LPB140_10860.
* Dhurrin => (S)-4-Hydroxymandelonitrile. Dhurrin + H2O <=> (S)-4-Hydroxymandelonitrile + beta-D-Glucose (R10035, EC 3.2.1.21). Catalysed by beta-glucosidase: LPB140_02400, LPB140_02510, LPB140_05390.
* Glycine <=> L-Serine. 5,10-Methylenetetrahydrofolate + Glycine + H2O <=> Tetrahydrofolate + L-Serine (R00945, EC 2.1.2.1). Catalysed by glycine hydroxymethyltransferase: glyA (LPB140_08765).
* Prunasin => Mandelonitrile. Prunasin + H2O <=> Mandelonitrile + D-Glucose (R02558, EC 3.2.1.21). Catalysed by beta-glucosidase: LPB140_02400, LPB140_02510, LPB140_05390.
* Amygdalin => Prunasin. Prunasin + D-Glucose <=> Amygdalin + H2O (R02985, EC 3.2.1.21). Catalysed by beta-glucosidase: LPB140_02400, LPB140_02510, LPB140_05390.
* Lotaustralin => (2R)-2-Hydroxy-2-methylbutanenitrile. Lotaustralin + H2O <=> (2R)-2-Hydroxy-2-methylbutanenitrile + beta-D-Glucose (R10039, EC 3.2.1.21). Catalysed by beta-glucosidase: LPB140_02400, LPB140_02510, LPB140_05390.
* Linamarin => Acetone cyanohydrin. Linamarin + H2O <=> Acetone cyanohydrin + beta-D-Glucose (R10040, EC 3.2.1.21). Catalysed by beta-glucosidase: LPB140_02400, LPB140_02510, LPB140_05390.

Compounds on the reference map, across all species
Ammonia; Glycine; L-Aspartate; L-Serine; L-Phenylalanine; L-Tyrosine; L-Cysteine; L-Asparagine; L-Valine; Glutamate; L-Isoleucine; Formamide; Mandelonitrile; Prunasin; Hydrogen cyanide; Alanine; Linamarin; 3-Cyano-L-alanine; Acetone cyanohydrin; N-Hydroxy-L-tyrosine; (E)-2-Methylpropanal oxime; (S)-4-Hydroxymandelonitrile; (E)-4-Hydroxyphenylacetaldoxime; Dhurrin; 3-Aminopropiononitrile; gamma-Glutamyl-beta-cyanoalanine; alpha-Aminopropiononitrile; gamma-Amino-gamma-cyanobutanoate; gamma-Glutamyl-beta-aminopropiononitrile; Amygdalin; Lotaustralin; N,N-Dihydroxy-L-tyrosine; Phenylacetonitrile; (Z)-Phenylacetaldehyde oxime; (2R)-2-Hydroxy-2-methylbutanenitrile; (E)-2-Methylbutanal oxime; N-Hydroxy-L-phenylalanine; (E)-Phenylacetaldoxime; N,N-Dihydroxy-L-phenylalanine; N-Hydroxy-L-isoleucine; N,N-Dihydroxy-L-isoleucine; (Z)-2-Methylbutanal oxime; N-Hydroxy-L-valine; N,N-Dihydroxy-L-valine; (Z)-2-Methylpropanal oxime

Related pathways
* Alanine, aspartate and glutamate metabolism; Glycine, serine and threonine metabolism; Cysteine and methionine metabolism; Valine, leucine and isoleucine biosynthesis; Tyrosine metabolism; Phenylalanine metabolism; beta-Alanine metabolism; Selenocompound metabolism; D-Amino acid metabolism; Glutathione metabolism; Nitrogen metabolism
